Chloroalkane and chloroalkene degradation - Bradyrhizobium sediminis
KEGG pathway bsei00625
Organism: Bradyrhizobium sediminis (Prokaryotes > Bacteria > Alphaproteobacteria > Bradyrhizobium)
Projected from a reference pathway through KEGG orthologs, so not all of it need apply to this organism.
Only part of this genome's gene assignments is listed here.
Class: Metabolism > Xenobiotics biodegradation and metabolism

Reactions
* Chloroacetaldehyde => Chloroacetic acid. Chloroacetaldehyde + NAD+ + H2O <=> Chloroacetic acid + NADH + H+ (R05286, EC 1.2.1.3). Catalysed by aldehyde dehydrogenase (NAD+): KMZ68_09055.
* Chloroacetic acid => Glycolate. Chloroacetic acid + H2O <=> Glycolate + Hydrochloric acid (R05287, EC 3.8.1.2). Catalysed by 2-haloacid dehalogenase: KMZ68_10460.
* trans-3-Chloro-2-propene-1-ol => trans-3-Chloroallyl aldehyde. trans-3-Chloro-2-propene-1-ol + NAD+ <=> trans-3-Chloroallyl aldehyde + NADH + H+ (R05233, EC 1.1.1.1). Catalysed by alcohol dehydrogenase: KMZ68_08840; S-(hydroxymethyl)glutathione dehydrogenase / alcohol dehydrogenase: KMZ68_16275, KMZ68_23975; alcohol dehydrogenase, propanol-preferring: KMZ68_08840, KMZ68_12010, KMZ68_19335.
* trans-3-Chloroallyl aldehyde => trans-3-Chloroacrylic acid. trans-3-Chloroallyl aldehyde + H2O <=> trans-3-Chloroacrylic acid + 2 H+ (R05237, EC 1.2.1.3). Catalysed by aldehyde dehydrogenase (NAD+): KMZ68_09055.
* cis-3-Chloro-2-propene-1-ol => cis-3-Chloroallyl aldehyde. cis-3-Chloro-2-propene-1-ol + NAD+ <=> cis-3-Chloroallyl aldehyde + NADH + H+ (R05234, EC 1.1.1.1). Catalysed by alcohol dehydrogenase: KMZ68_08840; S-(hydroxymethyl)glutathione dehydrogenase / alcohol dehydrogenase: KMZ68_16275, KMZ68_23975; alcohol dehydrogenase, propanol-preferring: KMZ68_08840, KMZ68_12010, KMZ68_19335.
* cis-3-Chloroallyl aldehyde => cis-3-Chloroacrylic acid. cis-3-Chloroallyl aldehyde + H2O <=> cis-3-Chloroacrylic acid + 2 H+ (R05238, EC 1.2.1.3). Catalysed by aldehyde dehydrogenase (NAD+): KMZ68_09055.
